Organism: Rattus norvegicus (translated from human by orthology)
Modification: phosphorylation
Evidence: text mining, prediction, high-throughput screens or automatic expansion of pathway diagrams; not curated as such by hand; the effect may be indirect

Proteins and sites reported downstream:
Lck: Tyr394 [REACH; PMID 22507872, 27014263]
Yap1: Ser112 [Sparser; PMID 20947521, 21909427, 22037235, 23593160, 23644383, 24976009, 26456820, 27556512, 29228705, 29535383, 29680477, 29727635, 30578787, 31627466, 31690112, 31849712, 32391340]; Ser127 [Sparser; PMID 20947521, 21909427, 22037235, 23593160, 23644383, 24976009, 26456820, 27556512, 29228705, 29535383, 29680477, 29727635, 30578787, 31627466, 31690112, 31849712, 32391340]; Ser347 [Sparser; PMID 23459691, 23644383, 24356468, 24904820, 27322327, 33754069]; Ser363 [Sparser; PMID 23459691, 23644383, 24356468, 24904820, 27322327, 33754069]

Upstream protein: Lat
Protein name: Linker for activation of T-cells family member 1